A KEGG organism pathway
Organism: Acididesulfobacillus acetoxydans (Prokaryotes > Bacteria > Clostridia > Acididesulfobacillus)
Derived from the reference map by orthology, which does not show that the pathway is active here.

## Reactions
* 5-Fluoromuconolactone => 2-Maleylacetate. 5-Fluoromuconolactone + H2O <=> 2-Maleylacetate + Hydrofluoric acid (R08120, EC 3.1.1.45). Catalysed by carboxymethylenebutenolidase: DEACI_1151.
* 4-Fluoromuconolactone => 2-Maleylacetate. 4-Fluoromuconolactone + H2O <=> 2-Maleylacetate + Hydrofluoric acid (R08121, EC 3.1.1.45). Catalysed by carboxymethylenebutenolidase: DEACI_1151.

This pathway is Fluorobenzoate degradation - Acididesulfobacillus acetoxydans.
KEGG pathway aacx00364
Class: Metabolism > Xenobiotics biodegradation and metabolism
